Selenocysteinyl-tRNA(Sec) biosynthesis in Bisbaumannia pacifica

Class: Aminoacyl-tRNA biosynthesis. Proteins placed by automatic annotation (unreviewed entries).

Sub-pathway: L-seryl-tRNA(Sec) from L-serine and tRNA(Sec)
Step 1 of 1: serine--tRNA ligase (EC 6.1.1.11). Genes: serS (HPA02_32550, A0A510XBX6)
  tRNA(Sec) + L-serine + ATP = L-seryl-tRNA(Sec) + AMP + diphosphate + H(+) [RHEA:42580]
  tRNA(Ser) + L-serine + ATP = L-seryl-tRNA(Ser) + AMP + diphosphate + H(+) [RHEA:12292]
